Organism: Brassica rapa
Source: MapMan bin assignment (PLAZA 5.0)

Genes assigned to this bin (1):
- BraA07t31615Z

MapMan bin: Cytoskeleton organisation > plastid movement > actin filament reorganisation factor (JAC1)
Identifier: 20.5.6
Parent bin: Cytoskeleton organisation > plastid movement
